EMBL GEMs Bacillus halosaccharovorans DSM 25387: Membrane Metabolism
Organism: Bacillus halosaccharovorans DSM 25387
9 reactions and 2 genes.
The model file names no subsystems; reactions are grouped by the subsystem or pathway that their identifiers have in BiGG, VMH, KEGG or MetaCyc, so a group may be only a fragment of its pathway.

- 3 H+ + (S)-Methylmalonyl-CoA + 2 Nicotinamide adenine dinucleotide phosphate - reduced + Arachidic acid -> CO2 + Coenzyme A + H2O + 2 Nicotinamide adenine dinucleotide phosphate + Methyl behenic acid in the cytosol. FASm220, encoded by WP_078433800.1.
- 3 H+ + (S)-Methylmalonyl-CoA + 2 Nicotinamide adenine dinucleotide phosphate - reduced + Methyl behenic acid -> CO2 + Coenzyme A + H2O + 2 Nicotinamide adenine dinucleotide phosphate + Dimethyl lignoceric acid in the cytosol. FASm240, encoded by WP_078433800.1.
- 3 H+ + (S)-Methylmalonyl-CoA + 2 Nicotinamide adenine dinucleotide phosphate - reduced + Dimethyl lignoceric acid -> CO2 + Coenzyme A + H2O + 2 Nicotinamide adenine dinucleotide phosphate + Tri-methyl hexacosanoate in the cytosol. FASm260, encoded by WP_078433800.1.
- 3 H+ + (S)-Methylmalonyl-CoA + 2 Nicotinamide adenine dinucleotide phosphate - reduced + Tri-methyl hexacosanoate -> CO2 + Coenzyme A + H2O + 2 Nicotinamide adenine dinucleotide phosphate + Tetra-methyl octacosanoate in the cytosol. FASm280, encoded by WP_078433800.1.
- 2 H+ + 2 Tetra-methyl octacosanoate + Phthiocerol A -> 2 H2O + Phthiocerol dimycocerosate A (Mtb) in the cytosol. PDIMAS, no gene assigned.
- 14 H+ + 2 Malonyl-CoA + 2 (S)-Methylmalonyl-CoA + 10 Nicotinamide adenine dinucleotide phosphate - reduced + Eicosanoyl-ACP (n-C20:0) -> 2 CO2 + 4 Coenzyme A + 5 H2O + 10 Nicotinamide adenine dinucleotide phosphate + Phthiocerol precursor bound ACP in the cytosol. PREPTHS, encoded by WP_078433800.1.
- H2O + Phthiocerol precursor bound ACP -> Acyl carrier protein + H+ + Phthiocerol precursor in the cytosol. PREPHACPH, encoded by WP_078433802.1.
- H+ + Phthiocerol precursor -> CO2 + Phthiodolone in the cytosol. PHTHDLS, no gene assigned.
- S-Adenosyl-L-methionine + Nicotinamide adenine dinucleotide phosphate - reduced + Phthiodolone -> S-Adenosyl-L-homocysteine + Nicotinamide adenine dinucleotide phosphate + Phthiocerol A in the cytosol. PHTHS, no gene assigned.

Genes: WP_078433800.1, WP_078433802.1